Membrane Metabolism in Pseudomonas jinjuensis JCM 21621
Subsystem of EMBL GEMs Pseudomonas jinjuensis JCM 21621, a genome-scale metabolic model of Pseudomonas jinjuensis JCM 21621. It holds 13 reactions and 3 genes.
The model file names no subsystems; reactions are grouped by the subsystem or pathway that their identifiers have in BiGG, VMH, KEGG or MetaCyc, so a group may be only a fragment of its pathway.

- 3 H+ + (S)-Methylmalonyl-CoA + 2 NADPH + Arachidic acid → CO2 + CoA + H2O + 2 NADP+ + Methyl behenic acid in the cytosol. FASm220, encoded by WP_084314121.1.
- 3 H+ + (S)-Methylmalonyl-CoA + 2 NADPH + Methyl behenic acid → CO2 + CoA + H2O + 2 NADP+ + Dimethyl lignoceric acid in the cytosol. FASm240, encoded by WP_084314121.1.
- 3 H+ + (S)-Methylmalonyl-CoA + 2 NADPH + Dimethyl lignoceric acid → CO2 + CoA + H2O + 2 NADP+ + Tri-methyl hexacosanoate in the cytosol. FASm260, encoded by WP_084314121.1.
- 3 H+ + (S)-Methylmalonyl-CoA + 2 NADPH + Tri-methyl hexacosanoate → CO2 + CoA + H2O + 2 NADP+ + Tetra-methyl octacosanoate in the cytosol. FASm280, encoded by WP_084314121.1.
- 2 H+ + 2 Tetra-methyl octacosanoate + Phthiocerol A → 2 H2O + Phthiocerol dimycocerosate A (Mtb) in the cytosol. PDIMAS, encoded by WP_084311282.1.
- 5 L Glutamyl L alanine → L-Alanine + 5-Oxoproline in the cytosol. GGLUCT2, no gene assigned.
- Acyl carrier protein + Arachidyl coenzyme A ⇌ CoA + Eicosanoyl-ACP (n-C20:0) in the cytosol. ARACHTA, no gene assigned.
- 14 H+ + 2 Malonyl-CoA + 2 (S)-Methylmalonyl-CoA + 10 NADPH + Eicosanoyl-ACP (n-C20:0) → 2 CO2 + 4 CoA + 5 H2O + 10 NADP+ + Phthiocerol precursor bound ACP in the cytosol. PREPTHS, no gene assigned.
- H2O + Phthiocerol precursor bound ACP → Acyl carrier protein + H+ + Phthiocerol precursor in the cytosol. PREPHACPH, encoded by WP_084311283.1.
- Acyl carrier protein + Phthiocerol precursor bound coenzyme A ⇌ CoA + Phthiocerol precursor bound ACP in the cytosol. PREPTTA, no gene assigned.
- ATP + CoA + Phthiocerol precursor → AMP + Diphosphate + Phthiocerol precursor bound coenzyme A in the cytosol. FACOALPREPH, encoded by WP_084311282.1.
- H+ + Phthiocerol precursor → CO2 + Phthiodolone in the cytosol. PHTHDLS, no gene assigned.
- S-Adenosyl-L-methionine + NADPH + Phthiodolone → S-Adenosyl-L-homocysteine + NADP+ + Phthiocerol A in the cytosol. PHTHS, no gene assigned.